Pathway: Glycosphingolipid biosynthesis - lacto and neolacto series - Aricia agestis (brown argus)
KEGG pathway aage00601
Organism: Aricia agestis (brown argus) (Eukaryotes > Animals > Insects > Lepidoptera)
Derived from the reference map by orthology, which does not show that the pathway is active here.
Class: Metabolism > Glycan biosynthesis and metabolism

Reactions:
  Lc3Cer => Lc4Cer. UDP-D-galactose + Lc3Cer <=> UDP + Lc4Cer (R06006, EC 2.4.1.86). Catalysed by beta-1,3-galactosyltransferase 1: 121726875.
  Paragloboside => IV4Gala-nLc4-Cer. UDP-D-galactose + Paragloboside <=> UDP + IV4Gala-nLc4-Cer (R11375, EC 2.4.1.228). Catalysed by lactosylceramide 4-alpha-galactosyltransferase: 121732262.
